Organism: Noviherbaspirillum autotrophicum. Proteins placed by automatic annotation (unreviewed entries).

Sub-pathway: protein N(6)-(lipoyl)lysine from octanoyl-[acyl-carrier-protein]
Step 1 of 2: lipoyl(octanoyl) transferase (EC 2.3.1.181). Genes: lipB (TSA66_22745, A0A0C1Y7Y4)
  octanoyl-[ACP] + L-lysyl-[protein] = N(6)-octanoyl-L-lysyl-[protein] + holo-[ACP] + H(+) [RHEA:17665]
Step 2 of 2: lipoyl synthase (EC 2.8.1.8). Genes: lipA (TSA66_20305, A0A0C1YTA8), lipA (TSA66_22750, A0A0C2BSI5)
  [[Fe-S] cluster scaffold protein carrying a second [4Fe-4S](2+) cluster] + N(6)-octanoyl-L-lysyl-[protein] + 2 oxidized [2Fe-2S]-[ferredoxin] + 2 S-adenosyl-L-methionine + 4 H(+) = [[Fe-S] cluster scaffold protein] + N(6)-[(R)-dihydrolipoyl]-L-lysyl-[protein] + 4 Fe(3+) + 2 hydrogen sulfide + 2 5'-deoxyadenosine + 2 L-methionine + 2 reduced [2Fe-2S]-[ferredoxin] [RHEA:16585]

Pathway: protein lipoylation via endogenous pathway (protein modification) in Noviherbaspirillum autotrophicum.
